One subsystem of AGORA2 Lactobacillus animalis NP51, a genome-scale metabolic model of Lactobacillus animalis NP51, version 2.01: 5 reactions and 4 genes.
Reactions are grouped by the subsystem they have in other AGORA2 strains.

- H2O + Stachyose ⇌ D-Galactose + Raffinose in the cytoplasm. a-galactosidase (stachyose) (EC 3.2.1.22), encoded by C0L91_RS06190.
- H2O + Raffinose → D-Galactose + Sucrose in the cytoplasm. Raffinose galactohydrolase (EC 3.2.1.22), encoded by C0L91_RS06190.
- H2O + Sucrose → D-Fructose + D-glucose in the cytoplasm. sucrose hydrolyzing enzyme (EC 3.2.1.26), encoded by C0L91_RS09250.
- H2O + Raffinose → D-Fructose + Melibiose in the cytoplasm. raffinose hydrolyzing enzyme (EC 3.2.1.26), encoded by C0L91_RS09265 or C0L91_RS07315.
- H2O + Melibiose → D-Galactose + D-glucose in the cytoplasm. a-galactosidase (melibiose) (EC 3.2.1.22), encoded by C0L91_RS06190.

Genes: C0L91_RS06190, C0L91_RS09265, C0L91_RS07315, C0L91_RS09250

Subsystem: Plant polysaccharide degradation